Fatty Acid Oxidation (Laurate) (SMP0377253, PW383346)

Organism: Bacteroides sp. 2_2_4
Category: Metabolite Pathway / Metabolic
Propagated by homology from SMP0001036

Summary
Fatty acid oxidation is also known as beta-oxidation. Fatty acids are an important energy source because they are anhydrous and can be reduced. Fatty acids are good sources of energy as they yield more energy than carbohydrates. The fatty acid oxidation pathway degrades fatty acids into acetyl-CoA under anaerobic and aerobic conditions. Enzymes of this pathway can process short and long chain fatty acids. The first step in the pathway is the conversion of acyl-CoA to enoyl-CoA. The pathway continues in a cycle, each turn removing two carbon atoms from the input acyl-CoA to produce acetyl-CoA. Each turn also produces NADH.

Reactions among these elements
1. Lauroyl-CoA + Hydrogen Ion + an oxidized electron-transfer flavoprotein  => (2E)-Dodecenoyl-CoA + Reduced electron-transfer flavoprotein

Proteins
3-oxoacyl-[acyl-carrier-protein] synthase 2

Genes in the diagram
menB, BSCG_04688, fabF, rimI

Compounds and other labels in the diagram
(2E)-Dodecenoyl-CoA; 3-Hydroxydodecanoyl-CoA; 3-Oxododecanoyl-CoA; Acetyl-CoA; Adenosine monophosphate; Adenosine triphosphate; an oxidized electron-transfer flavoprotein ; Coenzyme A; Decanoyl-CoA; Dodecanoic acid; Fatty acid; Hydrogen Ion; Lauroyl-CoA; NAD; NADH; Protein; Reduced electron-transfer flavoprotein; Water